Pathway: Tyrosine metabolism - Thermosynechococcus sp. NK55
KEGG pathway thn00350
Organism: Thermosynechococcus sp. NK55 (Prokaryotes > Bacteria > Cyanobacteriota > Thermosynechococcus)
Projected from a reference pathway through KEGG orthologs, so not all of it need apply to this organism.
Class: Metabolism > Amino acid metabolism

[Reactions]
- L-Tyrosine <=> 3-(4-Hydroxyphenyl)pyruvate. L-Tyrosine + 2-Oxoglutarate <=> 3-(4-Hydroxyphenyl)pyruvate + L-Glutamate (R00734, EC 2.6.1.1, 2.6.1.9). Catalysed by aspartate aminotransferase: aspC (NK55_08815); histidinol-phosphate aminotransferase: hisC (NK55_00645).
- Succinate semialdehyde => Succinate. Succinate semialdehyde + NAD+ + H2O <=> Succinate + NADH + H+ (R00713, EC 1.2.1.16). Catalysed by succinate-semialdehyde dehydrogenase / glutarate-semialdehyde dehydrogenase: yneI (NK55_00935).
- Succinate semialdehyde => Succinate. Succinate semialdehyde + NADP+ + H2O <=> Succinate + NADPH + H+ (R00714, EC 1.2.1.16, 1.2.1.79). Catalysed by succinate-semialdehyde dehydrogenase / glutarate-semialdehyde dehydrogenase: yneI.
- 3,4-Dihydroxyphenylethyleneglycol <=> 3,4-Dihydroxymandelaldehyde. 3,4-Dihydroxyphenylethyleneglycol + NAD+ <=> 3,4-Dihydroxymandelaldehyde + NADH + H+ (R04880, EC 1.1.1.1). Catalysed by acetaldehyde dehydrogenase / alcohol dehydrogenase: NK55_00915.
